Organism: Zostera marina
Source: MapMan bin assignment (PLAZA 5.0)

Genes assigned to this bin (2):
- Zosma04g24070
- Zosma07g02390

MapMan bin: Enzyme classification > EC_1 oxidoreductases > EC_1.2 oxidoreductase acting on aldehyde or oxo group of donor
Identifier: 50.1.2
Parent bin: Enzyme classification > EC_1 oxidoreductases
